A KEGG organism pathway
Organism: Dickeya parazeae (Prokaryotes > Bacteria > Enterobacteria > Dickeya)
Projected from a reference pathway through KEGG orthologs, so not all of it need apply to this organism.

Genes
* Dd586_0897: NUDIX hydrolase [K08311; EC 3.6.1.-]
* Dd586_1578: ribonuclease, Rne/Rng family [K08300; EC 3.1.26.12]
* Dd586_3902: DEAD/DEAH box helicase domain protein [K03732; EC 5.6.2.7]
* Dd586_3325: enolase [K01689; EC 4.2.1.11]
* Dd586_0604: polyribonucleotide nucleotidyltransferase [K00962; EC 2.7.7.8]
* Dd586_2458: DEAD/DEAH box helicase domain protein [K11927; EC 5.6.2.7]
* Dd586_3384: ribonuclease R [K12573; EC 3.1.13.1]
* Dd586_0606: DEAD/DEAH box helicase domain protein [K05592; EC 5.6.2.7]
* Dd586_3862: ATP-dependent DNA helicase RecQ [K03654; EC 5.6.2.4]
* Dd586_3900: transcription termination factor Rho [K03628]
* Dd586_3987: 6-phosphofructokinase [K00850; EC 2.7.1.11]
* Dd586_3594: chaperone protein DnaK [K04043]
* Dd586_0536: chaperonin GroEL [K04077; EC 5.6.1.7]
* Dd586_3643: RNA chaperone Hfq [K03666]
* Dd586_2978: Polyphosphate kinase [K00937; EC 2.7.4.1]
* Dd586_3140: poly(A) polymerase [K00970; EC 2.7.7.19]

Name of this pathway: RNA degradation - Dickeya parazeae
KEGG pathway ddc03018
Class: Genetic Information Processing > Folding, sorting and degradation
